A KEGG organism pathway
Organism: Xanthomonas tesorieronis (Prokaryotes > Bacteria > other Gammaproteobacteria > Xanthomonas)
The steps and any description are KEGG's general ones. This genome's genes are matched to them by orthology.
Only part of this genome's gene assignments is listed here.

Reactions:
  sn-Glycerol 3-phosphate => 1-Acyl-sn-glycerol 3-phosphate. sn-Glycerol 3-phosphate + Acyl-CoA <=> 1-Acyl-sn-glycerol 3-phosphate + CoA (R00851, EC 2.3.1.15). Catalysed by glycerol-3-phosphate O-acyltransferase: plsB (AB3X08_22135).
  Glycerol => sn-Glycerol 3-phosphate. ATP + Glycerol <=> ADP + sn-Glycerol 3-phosphate (R00847, EC 2.7.1.30). Catalysed by glycerol kinase: glpK (AB3X08_20475).
  1,2-Diacyl-sn-glycerol => Phosphatidate. ATP + 1,2-Diacyl-sn-glycerol <=> ADP + Phosphatidate (R02240, EC 2.7.1.107). Catalysed by diacylglycerol kinase (ATP): AB3X08_17710.
  1,2-Diacyl-sn-glycerol => 3-D-Glucosyl-1,2-diacylglycerol. UDP-glucose + 1,2-Diacyl-sn-glycerol <=> UDP + 3-D-Glucosyl-1,2-diacylglycerol (R02689, EC 2.4.1.315). Catalysed by processive 1,2-diacylglycerol beta-glucosyltransferase: AB3X08_06510.
  3-D-Glucosyl-1,2-diacylglycerol => Diglucosyldiacylglycerol. 3-D-Glucosyl-1,2-diacylglycerol + UDP-glucose <=> Diglucosyldiacylglycerol + UDP (R04377, EC 2.4.1.315). Catalysed by processive 1,2-diacylglycerol beta-glucosyltransferase: AB3X08_06510.
  Digalactosyl-diacylglycerol => 1,2-Diacyl-3-beta-D-galactosyl-sn-glycerol. Digalactosyl-diacylglycerol + H2O <=> 1,2-Diacyl-3-beta-D-galactosyl-sn-glycerol + D-Galactose (R04470, EC 3.2.1.22). Catalysed by alpha-galactosidase: AB3X08_17985.
  Glycerone => Glycerone phosphate. ATP + Glycerone <=> ADP + Glycerone phosphate (R01011, EC 2.7.1.29). Catalysed by glycerone kinase: AB3X08_20290.
  D-Glyceraldehyde <=> D-Glycerate. D-Glyceraldehyde + NAD+ + H2O <=> D-Glycerate + NADH + H+ (R01752, EC 1.2.1.3). Catalysed by aldehyde dehydrogenase (NAD+): AB3X08_08360.

This pathway is Glycerolipid metabolism - Xanthomonas tesorieronis.
KEGG pathway xts00561
Class: Metabolism > Lipid metabolism
